Organism: Scedosporium apiospermum. Proteins placed by automatic annotation (unreviewed entries).

Sub-pathway: L-glutamate 5-semialdehyde from L-glutamate
Step 2 of 2: glutamate-5-semialdehyde dehydrogenase (EC 1.2.1.41). Genes: SAPIO_CDS10602 (A0A084FU46)
  L-glutamate 5-semialdehyde + phosphate + NADP(+) = L-glutamyl 5-phosphate + NADPH + H(+) [RHEA:19541]

Sub-pathway: L-glutamate 5-semialdehyde from L-ornithine
Step 1 of 1: ornithine aminotransferase (EC 2.6.1.13). Genes: SAPIO_CDS9229 (A0A084FYL6), SAPIO_CDS7784 (A0A084G2P2), SAPIO_CDS1881 (A0A084GDY5)
  a 2-oxocarboxylate + L-ornithine = L-glutamate 5-semialdehyde + an L-alpha-amino acid [RHEA:13877]

Sub-pathway: L-proline from L-glutamate 5-semialdehyde
Step 1 of 1: pyrroline-5-carboxylate reductase (EC 1.5.1.2). Genes: SAPIO_CDS4738 (A0A084G7I2)
  L-proline + NADP(+) = (S)-1-pyrroline-5-carboxylate + NADPH + 2 H(+) [RHEA:14109]

Pathway: L-proline biosynthesis (amino-acid biosynthesis) in Scedosporium apiospermum.
